L-threonine degradation via oxydo-reductase pathway in Limnovirga soli

Class: Amino-acid degradation. Proteins placed by automatic annotation (unreviewed entries).

Sub-pathway: glycine from L-threonine
Step 2 of 2: glycine C-acetyltransferase (EC 2.3.1.29). Genes: kbl (GD597_05765, A0A8J8FEL4)
  glycine + acetyl-CoA = (2S)-2-amino-3-oxobutanoate + CoA [RHEA:20736]
